Organism: Methanosalsum zhilinae DSM 4017. Proteins placed by automatic annotation (unreviewed entries).

Sub-pathway: sirohydrochlorin from precorrin-2
Step 1 of 1: precorrin-2 dehydrogenase (EC 1.3.1.76). Genes: Mzhil_1493 (F7XP40)
  precorrin-2 + NAD(+) = sirohydrochlorin + NADH + 2 H(+) [RHEA:15613]

Pathway: siroheme biosynthesis (porphyrin-containing compound metabolism) in Methanosalsum zhilinae DSM 4017.
